XMP biosynthesis via de novo pathway in Kolteria novifilia

Class: Purine metabolism. Proteins placed by automatic annotation (unreviewed entries).

Sub-pathway: XMP from IMP
Step 1 of 1: IMP dehydrogenase (EC 1.1.1.205). Genes: guaB (Pan216_11650, A0A518B024)
  IMP + NAD(+) + H2O = XMP + NADH + H(+) [RHEA:11708]
